One subsystem of EMBL GEMs Pseudoalteromonas piscicida DE2 B, a genome-scale metabolic model of Pseudoalteromonas piscicida DE2 B: 35 reactions and 24 genes.
The model file names no subsystems; reactions are grouped by the subsystem or pathway that their identifiers have in BiGG, VMH, KEGG or MetaCyc, so a group may be only a fragment of its pathway.

reaction | equation | compartment | EC | gene rule | PMID
Acetoacetate transport via proton symport | Acetoacetate [extracellular space] + H+ [extracellular space] <-> Acetoacetate [cytosol] + H+ [cytosol] | several | - | WP_088531997.1 | -
Acetaldehyde reversible transport | Acetaldehyde [extracellular space] <-> Acetaldehyde [cytosol] | several | - | none (spontaneous) | -
L alanine reversible transport via proton symport | L-Alanine [extracellular space] + H+ [extracellular space] <-> L-Alanine [cytosol] + H+ [cytosol] | several | - | WP_088530832.1 or WP_088532397.1 | -
Alanine-Sodium symporter | L-Alanine [extracellular space] + Sodium [extracellular space] -> L-Alanine [cytosol] + Sodium [cytosol] | several | - | WP_088530832.1 | -
Butyrate transport via proton symport, reversible | Butyrate (n-C4:0) [extracellular space] + H+ [extracellular space] <-> Butyrate (n-C4:0) [cytosol] + H+ [cytosol] | several | - | WP_088531997.1 | -
Lysine/Cadaverine antiporter | 1,5-Diaminopentane [cytosol] + H+ [extracellular space] + L-Lysine [extracellular space] -> H+ [cytosol] + L-Lysine [cytosol] + 1,5-Diaminopentane [extracellular space] | several | - | - | -
Citrate transport via succinate antiport | Succinate [cytosol] + Citrate [extracellular space] -> Citrate [cytosol] + Succinate [extracellular space] | several | - | WP_088532488.1 | -
CO2 transporter via diffusion | CO2 [extracellular space] <-> CO2 [cytosol] | several | - | none (spontaneous) | -
Deoxyadenosine transport in via proton symport | Deoxyadenosine [extracellular space] + H+ [extracellular space] -> Deoxyadenosine [cytosol] + H+ [cytosol] | several | - | PPIS_RS21260 | -
Deoxycytidine transport in via proton symport | Deoxycytidine [extracellular space] + H+ [extracellular space] -> Deoxycytidine [cytosol] + H+ [cytosol] | several | - | PPIS_RS21260 | -
Deoxyuridine transport in via proton symport | Deoxyuridine [extracellular space] + H+ [extracellular space] -> Deoxyuridine [cytosol] + H+ [cytosol] | several | - | PPIS_RS21260 | -
Ethanolamine transport via diffusion  extracellular | Ethanolamine [extracellular space] <-> Ethanolamine [cytosol] | several | - | - | -
D-glucose transport in via proton symport | D-Glucose [extracellular space] + H+ [extracellular space] -> D-Glucose [cytosol] + H+ [cytosol] | several | - | WP_088532339.1 | -
Glycine reversible transport via proton symport | Glycine [extracellular space] + H+ [extracellular space] <-> Glycine [cytosol] + H+ [cytosol] | several | - | WP_088532397.1 | -
H2O transport via diffusion | H2O [extracellular space] <-> H2O [cytosol] | several | - | none (spontaneous) | -
H2St | Hydrogen sulfide [extracellular space] <-> Hydrogen sulfide [cytosol] | several | - | none (spontaneous) | -
Potassium reversible transport  via proton symport | H+ [extracellular space] + Potassium [extracellular space] -> H+ [cytosol] + Potassium [cytosol] | several | - | WP_088529454.1 or WP_088530234.1 or WP_088532177.1 | -
Lactose transport via proton symport | H+ [extracellular space] + Lactose [extracellular space] <-> H+ [cytosol] + Lactose [cytosol] | several | - | - | -
L methionine reversible transport via proton symport | H+ [extracellular space] + L-Methionine [extracellular space] <-> H+ [cytosol] + L-Methionine [cytosol] | several | - | - | -
Sodium proton antiporter  HNA is 11 | Sodium [cytosol] + H+ [extracellular space] -> H+ [cytosol] + Sodium [extracellular space] | several | - | PPIS_RS00980 or WP_088529997.1 or WP_088530882.1 or WP_088531261.1 or WP_088531263.1 or WP_088531264.1 or WP_088531265.1 or WP_088531402.1 or WP_088531659.1 | -
Sodium proton antiporter (H:NA is 1.5) | 2 Sodium [cytosol] + 3 H+ [extracellular space] -> 3 H+ [cytosol] + 2 Sodium [extracellular space] | several | - | WP_088530649.1 | -
Ammonia reversible transport | Ammonium [extracellular space] <-> Ammonium [cytosol] | several | - | WP_088529904.1 (can also be spontaneous) | -
NMN permease | NMN [extracellular space] -> NMN [cytosol] | several | - | WP_088531792.1 | -
NO transport (diffusion) | Nitric oxide [extracellular space] <-> Nitric oxide [cytosol] | several | - | - | -
O2 transport  diffusion | O2 [extracellular space] <-> O2 [cytosol] | several | - | none (spontaneous) | -
Phosphate reversible transport via symport | H+ [extracellular space] + Phosphate [extracellular space] <-> H+ [cytosol] + Phosphate [cytosol] | several | - | WP_088532488.1 | -
Pantothenate reversible transport via proton symport | H+ [extracellular space] + (R)-Pantothenate [extracellular space] <-> H+ [cytosol] + (R)-Pantothenate [cytosol] | several | - | WP_088532783.1 | -
Pantothenate sodium symporter | Sodium [extracellular space] + (R)-Pantothenate [extracellular space] <-> Sodium [cytosol] + (R)-Pantothenate [cytosol] | several | - | WP_088532783.1 | -
L proline reversible transport via proton symport | H+ [extracellular space] + L-Proline [extracellular space] <-> H+ [cytosol] + L-Proline [cytosol] | several | - | WP_088530995.1 | -
Na+/Proline-L symporter | Sodium [extracellular space] + L-Proline [extracellular space] -> Sodium [cytosol] + L-Proline [cytosol] | several | - | WP_088530995.1 | -
Putrescine/ornithine antiporter | Ornithine [cytosol] + Putrescine [extracellular space] <-> Putrescine [cytosol] + Ornithine [extracellular space] | several | - | - | -
Pyridoxine transport via diffusion | Pyridoxine [extracellular space] <-> Pyridoxine [cytosol] | several | - | - | -
Spermidine transport out via proton antiport | Spermidine [cytosol] + H+ [extracellular space] -> H+ [cytosol] + Spermidine [extracellular space] | several | - | WP_088532305.1 | -
Uridine transport in via proton symport | H+ [extracellular space] + Uridine [extracellular space] -> H+ [cytosol] + Uridine [cytosol] | several | - | PPIS_RS21260 | -
Xanthine reversible transport | Xanthine [extracellular space] <-> Xanthine [cytosol] | several | - | - | -

Genes: WP_088531997.1, WP_088530832.1, WP_088532397.1, WP_088532488.1, PPIS_RS21260, WP_088532339.1, WP_088529454.1, WP_088530234.1, WP_088532177.1, PPIS_RS00980, WP_088529997.1, WP_088530882.1, WP_088531261.1, WP_088531263.1, WP_088531264.1, WP_088531265.1, WP_088531402.1, WP_088531659.1, WP_088530649.1, WP_088529904.1, WP_088531792.1, WP_088532783.1, WP_088530995.1, WP_088532305.1

Subsystem: Transport, extracellular